Pathway: Glycosaminoglycan biosynthesis - keratan sulfate - Ptychodera flava
KEGG pathway pfll00533
Organism: Ptychodera flava (Eukaryotes > Animals > other Deuterostomes > Hemichordates)
Genes are placed on KEGG's reference pathway by orthology. The organism may not use every step.
Class: Metabolism > Glycan biosynthesis and metabolism

Keratan sulfate (KS) is a glycosaminoglycan with the basic disaccharide unit of N-acetyllactosamine, Gal(b1-4)GlcNAc(b1-3), with sulfate esters at C-6 of GlcNAc and Gal residues. There are two types of KS distinguished by the protein linkage: type I for N-linked via the N-glycan core structure and type II for O-linked via the O-glycan core 2 structure.

Genes
  139149506: LOW QUALITY PROTEIN: alpha-(1,6)-fucosyltransferase-like [K00717; EC 2.4.1.68]
  139116345: carbohydrate sulfotransferase 1-like [K09671; EC 2.8.2.-]
  139117960: carbohydrate sulfotransferase 1-like [K09671; EC 2.8.2.-]
  139127753: carbohydrate sulfotransferase 1-like [K09671; EC 2.8.2.-]
  139127994: carbohydrate sulfotransferase 1-like [K09671; EC 2.8.2.-]
  139128025: carbohydrate sulfotransferase 1-like [K09671; EC 2.8.2.-]
  139128540: carbohydrate sulfotransferase 1-like [K09671; EC 2.8.2.-]
  139128542: carbohydrate sulfotransferase 1-like [K09671; EC 2.8.2.-]
  139128672: carbohydrate sulfotransferase 1-like [K09671; EC 2.8.2.-]
  139128681: carbohydrate sulfotransferase 1-like [K09671; EC 2.8.2.-]
  139129167: carbohydrate sulfotransferase 1-like [K09671; EC 2.8.2.-]
  139132853: carbohydrate sulfotransferase 1-like [K09671; EC 2.8.2.-]
  139115533: carbohydrate sulfotransferase 1-like [K01022; EC 2.8.2.21]
  139118101: carbohydrate sulfotransferase 3-like [K01022; EC 2.8.2.21]
  139118752: carbohydrate sulfotransferase 1-like [K01022; EC 2.8.2.21]
  139118769: carbohydrate sulfotransferase 1-like [K01022; EC 2.8.2.21]
  139118995: carbohydrate sulfotransferase 1-like [K01022; EC 2.8.2.21]
  139120650: carbohydrate sulfotransferase 1-like [K01022; EC 2.8.2.21]
  139122969: carbohydrate sulfotransferase 3-like [K01022; EC 2.8.2.21]
  139123017: carbohydrate sulfotransferase 1-like isoform X1 [K01022; EC 2.8.2.21]
  139124339: carbohydrate sulfotransferase 4-like [K01022; EC 2.8.2.21]
  139124633: carbohydrate sulfotransferase 1-like [K01022; EC 2.8.2.21]
  139124634: carbohydrate sulfotransferase 1-like [K01022; EC 2.8.2.21]
  139124742: carbohydrate sulfotransferase 1-like [K01022; EC 2.8.2.21]
  139125522: carbohydrate sulfotransferase 1-like [K01022; EC 2.8.2.21]
  139125524: carbohydrate sulfotransferase 1-like isoform X1 [K01022; EC 2.8.2.21]
  139126659: carbohydrate sulfotransferase 1-like [K01022; EC 2.8.2.21]
  139127626: carbohydrate sulfotransferase 1-like [K01022; EC 2.8.2.21]
  139127688: carbohydrate sulfotransferase 1-like [K01022; EC 2.8.2.21]
  139127700: carbohydrate sulfotransferase 1-like [K01022; EC 2.8.2.21]
  139127822: carbohydrate sulfotransferase 1-like [K01022; EC 2.8.2.21]
  139129121: carbohydrate sulfotransferase 3-like isoform X1 [K01022; EC 2.8.2.21]
  139129488: carbohydrate sulfotransferase 3-like [K01022; EC 2.8.2.21]
  139129625: carbohydrate sulfotransferase 1-like [K01022; EC 2.8.2.21]
  139130309: carbohydrate sulfotransferase 1-like [K01022; EC 2.8.2.21]
  139130320: carbohydrate sulfotransferase 1-like [K01022; EC 2.8.2.21]
  139130681: carbohydrate sulfotransferase 1-like [K01022; EC 2.8.2.21]
  139131281: carbohydrate sulfotransferase 1-like [K01022; EC 2.8.2.21]
  139132236: carbohydrate sulfotransferase 1-like [K01022; EC 2.8.2.21]
  139132669: carbohydrate sulfotransferase 4-like [K01022; EC 2.8.2.21]
  139132670: carbohydrate sulfotransferase 6-like [K01022; EC 2.8.2.21]
  139132807: carbohydrate sulfotransferase 1-like [K01022; EC 2.8.2.21]
  139139043: carbohydrate sulfotransferase 1-like [K01022; EC 2.8.2.21]
  139141482: carbohydrate sulfotransferase 1-like [K01022; EC 2.8.2.21]
  139150981: carbohydrate sulfotransferase 1-like [K01022; EC 2.8.2.21]
  139151563: carbohydrate sulfotransferase 1-like [K01022; EC 2.8.2.21]
  139151564: carbohydrate sulfotransferase 1-like [K01022; EC 2.8.2.21]
  139151659: carbohydrate sulfotransferase 1-like [K01022; EC 2.8.2.21]
  139152244: carbohydrate sulfotransferase 1-like [K01022; EC 2.8.2.21]
  139138022: CMP-N-acetylneuraminate-beta-1,4-galactoside alpha-2,3-sialyltransferase-like [K00781; EC 2.4.3.6]
  139138529: CMP-N-acetylneuraminate-beta-1,4-galactoside alpha-2,3-sialyltransferase-like [K00781; EC 2.4.3.6]
  139138779: LOW QUALITY PROTEIN: CMP-N-acetylneuraminate-beta-1,4-galactoside alpha-2,3-sialyltransferase-like [K00781; EC 2.4.3.6]
  139138826: CMP-N-acetylneuraminate-beta-1,4-galactoside alpha-2,3-sialyltransferase-like isoform X1 [K00781; EC 2.4.3.6]
  139138827: CMP-N-acetylneuraminate-beta-1,4-galactoside alpha-2,3-sialyltransferase-like isoform X1 [K00781; EC 2.4.3.6]
  139139011: CMP-N-acetylneuraminate-beta-1,4-galactoside alpha-2,3-sialyltransferase-like [K00781; EC 2.4.3.6]
  139140596: CMP-N-acetylneuraminate-beta-1,4-galactoside alpha-2,3-sialyltransferase-like isoform X1 [K00781; EC 2.4.3.6]
  139140833: CMP-N-acetylneuraminate-beta-galactosamide- alpha-2,3-sialyltransferase 4-like [K00781; EC 2.4.3.6]
  139140835: CMP-N-acetylneuraminate-beta-1,4-galactoside alpha-2,3-sialyltransferase-like isoform X1 [K00781; EC 2.4.3.6]
  139140836: CMP-N-acetylneuraminate-beta-1,4-galactoside alpha-2,3-sialyltransferase-like [K00781; EC 2.4.3.6]
  139132990: carbohydrate sulfotransferase 1-like [K04746; EC 2.8.2.-]
  139147428: CMP-N-acetylneuraminate-beta-galactosamide- alpha-2,3-sialyltransferase 2-like [K03368; EC 2.4.3.2, 2.4.3.4]
  139128005
